# RNA degradation - Pseudomonas lundensis
KEGG pathway plq03018
Organism: Pseudomonas lundensis (Prokaryotes > Bacteria > other Gammaproteobacteria > Pseudomonas)
Derived from the reference map by orthology, which does not show that the pathway is active here.
Class: Genetic Information Processing > Folding, sorting and degradation

[Genes]
AA042_03530: ribonuclease E [K08300; EC 3.1.26.12]
AA042_15890: phosphopyruvate hydratase [K01689; EC 4.2.1.11]
AA042_14045: polyribonucleotide nucleotidyltransferase [K00962; EC 2.7.7.8]
AA042_08655: DEAD/DEAH box helicase [K11927; EC 5.6.2.7]
AA042_06585: DEAD/DEAH box helicase [K11927; EC 5.6.2.7]
AA042_12735: ribonuclease R [K12573; EC 3.1.13.1]
AA042_03230: ATP-dependent RNA helicase [K05592; EC 5.6.2.7]
AA042_17965: ATP-dependent DNA helicase RecQ [K03654; EC 5.6.2.4]
AA042_11760: recombinase RecQ [K03654; EC 5.6.2.4]
AA042_11135: transcription termination factor Rho [K03628]
AA042_13935: molecular chaperone DnaK [K04043]
AA042_04330: chaperonin GroL [K04077; EC 5.6.1.7]
AA042_12660: RNA chaperone Hfq [K03666]
AA042_02580: polyphosphate kinase 2 [K22468; EC 2.7.4.34]
